A KEGG organism pathway
Organism: Streptomyces cyaneogriseus (Prokaryotes > Bacteria > Actinomycetota > Streptomyces)
Projected from a reference pathway through KEGG orthologs, so not all of it need apply to this organism.

Reaction sequence 1 (genes listed for only part of it)
Step 1: Phosphoenolpyruvate + D-Erythrose 4-phosphate => 2-Dehydro-3-deoxy-D-arabino-heptonate 7-phosphate. Phosphoenolpyruvate + D-Erythrose 4-phosphate + H2O <=> 2-Dehydro-3-deoxy-D-arabino-heptonate 7-phosphate + Orthophosphate (R01826, EC 2.5.1.54). Catalysed by 3-deoxy-7-phosphoheptulonate synthase: TU94_09175.
Step 2: 2-Dehydro-3-deoxy-D-arabino-heptonate 7-phosphate => 3-Dehydroquinate. 2-Dehydro-3-deoxy-D-arabino-heptonate 7-phosphate <=> 3-Dehydroquinate + Orthophosphate (R03083, EC 4.2.3.4). Catalysed by 3-dehydroquinate synthase: TU94_06150.
Step 3: 3-Dehydroquinate <=> 3-Dehydroshikimate. 3-Dehydroquinate <=> 3-Dehydroshikimate + H2O (R03084, EC 4.2.1.10). Catalysed by 3-dehydroquinate dehydratase II: TU94_08365.
Step 4: 3-Dehydroshikimate <=> Shikimate. Reaction R02413. No gene is listed for this step.
Step 5: Shikimate => Shikimate 3-phosphate. ATP + Shikimate <=> ADP + Shikimate 3-phosphate (R02412, EC 2.7.1.71). Catalysed by shikimate kinase: TU94_06155.
Step 6: Shikimate 3-phosphate <=> 5-O-(1-Carboxyvinyl)-3-phosphoshikimate. Phosphoenolpyruvate + Shikimate 3-phosphate <=> Orthophosphate + 5-O-(1-Carboxyvinyl)-3-phosphoshikimate (R03460, EC 2.5.1.19). Catalysed by 3-phosphoshikimate 1-carboxyvinyltransferase: TU94_21715.
Step 7: 5-O-(1-Carboxyvinyl)-3-phosphoshikimate => Chorismate. 5-O-(1-Carboxyvinyl)-3-phosphoshikimate <=> Chorismate + Orthophosphate (R01714, EC 4.2.3.5). Catalysed by chorismate synthase: TU94_06160.

Reaction sequence 2
Step 1: Chorismate => Anthranilate. Chorismate + Ammonia <=> Anthranilate + Pyruvate + H2O (R00985, EC 4.1.3.27). Catalysed by anthranilate synthase component I: TU94_08795. Alternatively: Chorismate + L-Glutamine <=> Anthranilate + Pyruvate + L-Glutamate (R00986, EC 4.1.3.27). Catalysed by anthranilate synthase component I: TU94_08795.
Step 2: Anthranilate <=> N-(5-Phospho-D-ribosyl)anthranilate. N-(5-Phospho-D-ribosyl)anthranilate + Diphosphate <=> Anthranilate + 5-Phospho-alpha-D-ribose 1-diphosphate (R01073, EC 2.4.2.18). Catalysed by anthranilate phosphoribosyltransferase: TU94_09325.
Step 3: N-(5-Phospho-D-ribosyl)anthranilate <=> 1-(2-Carboxyphenylamino)-1-deoxy-D-ribulose 5-phosphate (R03509, EC 5.3.1.24). Catalysed by phosphoribosyl isomerase A: TU94_08820.
Step 4: 1-(2-Carboxyphenylamino)-1-deoxy-D-ribulose 5-phosphate <=> Indoleglycerol phosphate. 1-(2-Carboxyphenylamino)-1-deoxy-D-ribulose 5-phosphate <=> Indoleglycerol phosphate + CO2 + H2O (R03508, EC 4.1.1.48). Catalysed by indole-3-glycerol phosphate synthase: TU94_08775.
Step 5: Indoleglycerol phosphate <=> L-Tryptophan. L-Serine + Indoleglycerol phosphate <=> L-Tryptophan + D-Glyceraldehyde 3-phosphate + H2O (R02722, EC 4.2.1.20). Catalysed by tryptophan synthase alpha chain: TU94_08765; tryptophan synthase beta chain: TU94_08770.

Reaction sequence 3
Step 1: Chorismate <=> Prephenate (R01715, EC 5.4.99.5). Catalysed by chorismate mutase: TU94_08690; chorismate mutase: TU94_19880; chorismate mutase: TU94_07415.
Step 2: Prephenate => Phenylpyruvate. Prephenate <=> Phenylpyruvate + H2O + CO2 (R01373, EC 4.2.1.51). Catalysed by prephenate dehydratase: TU94_16840.
Step 3: Phenylpyruvate <=> L-Phenylalanine. L-Phenylalanine + 2-Oxoglutarate <=> Phenylpyruvate + L-Glutamate (R00694, EC 2.6.1.1, 2.6.1.9). Catalysed by aspartate aminotransferase: TU94_19380; histidinol-phosphate aminotransferase: TU94_16760, TU94_07895, TU94_08840.

Reaction sequence 4
Step 1: Chorismate <=> Prephenate. Reaction R01715 (TU94_08690, TU94_19880, TU94_07415), as in step 1 of reaction sequence 3.
Step 2: Prephenate <=> 3-(4-Hydroxyphenyl)pyruvate. Prephenate + NAD+ <=> 3-(4-Hydroxyphenyl)pyruvate + CO2 + NADH + H+ (R01728, EC 1.3.1.12). Catalysed by prephenate dehydrogenase: TU94_07410.
Step 3: 3-(4-Hydroxyphenyl)pyruvate <=> L-Tyrosine. L-Tyrosine + 2-Oxoglutarate <=> 3-(4-Hydroxyphenyl)pyruvate + L-Glutamate (R00734, EC 2.6.1.1, 2.6.1.9). Catalysed by aspartate aminotransferase: TU94_19380; histidinol-phosphate aminotransferase: TU94_16760, TU94_07895, TU94_08840.

Further reactions
- L-Arogenate => L-Phenylalanine. L-Arogenate <=> L-Phenylalanine + H2O + CO2 (R00691, EC 4.2.1.51). Catalysed by prephenate dehydratase: TU94_16840.
- Shikimate <=> 3-Dehydroshikimate. Shikimate + NAD+ <=> 3-Dehydroshikimate + NADH + H+ (R06847, EC 1.1.1.24). Catalysed by quinate/shikimate dehydrogenase (NAD+): TU94_28565.
- Indoleglycerol phosphate <=> Indole. Indoleglycerol phosphate <=> Indole + D-Glyceraldehyde 3-phosphate (R02340, EC 4.2.1.20). Catalysed by tryptophan synthase alpha chain: TU94_08765; tryptophan synthase beta chain: TU94_08770.
- Indole => L-Tryptophan. L-Serine + Indole <=> L-Tryptophan + H2O (R00674, EC 4.2.1.20). Catalysed by tryptophan synthase alpha chain: TU94_08765; tryptophan synthase beta chain: TU94_08770.
- Quinate <=> 3-Dehydroquinate. Quinate + NAD+ <=> 3-Dehydroquinate + NADH + H+ (R01872, EC 1.1.1.24). Catalysed by quinate/shikimate dehydrogenase (NAD+): TU94_28565.

The pathway described above: Phenylalanine, tyrosine and tryptophan biosynthesis - Streptomyces cyaneogriseus
KEGG pathway scw00400
Class: Metabolism > Amino acid metabolism
